Organism: Gossypium hirsutum
Source: MapMan bin assignment (PLAZA 5.0)

Genes assigned to this bin (2):
- Gohir.D06G210900
- Gohir.A06G210100

MapMan bin: RNA biosynthesis > DNA-dependent RNA polymerase (Pol) complexes > Pol II catalytic components > subunit 2
Identifier: 15.1.2.2
Parent bin: RNA biosynthesis > DNA-dependent RNA polymerase (Pol) complexes > Pol II catalytic components
